Protein biosynthesis > organelle machinery > translation initiation > initiation factor (IF-3)
Trifolium pratense, MapMan bin assignment (PLAZA 5.0)

Identifier: 17.7.3.4
Parent bin: Protein biosynthesis > organelle machinery > translation initiation

Genes assigned to this bin (1):
- TPR.G2470
